Transport, extracellular in Caulobacter henricii CF287
Subsystem of EMBL GEMs Caulobacter henricii CF287, a genome-scale metabolic model of Caulobacter henricii CF287. It holds 39 reactions and 16 genes.
The model file names no subsystems; reactions are grouped by the subsystem or pathway that their identifiers have in BiGG, VMH, KEGG or MetaCyc, so a group may be only a fragment of its pathway.

- Acetaldehyde [extracellular space] <=> Acetaldehyde [cytosol]. Acetaldehyde reversible transport, spontaneous (no gene).
- 2-Oxoglutarate [extracellular space] + H+ [extracellular space] <=> 2-Oxoglutarate [cytosol] + H+ [cytosol]. 2 oxoglutarate reversible transport via symport, encoded by WP_035072638.1.
- L-Arginine [extracellular space] + H+ [extracellular space] => L-Arginine [cytosol] + H+ [cytosol]. L arganine reversible transport via proton symport, encoded by WP_035080365.1.
- L-Arginine [extracellular space] <=> L-Arginine [cytosol]. ARGtiDF, encoded by WP_035077838.1.
- L-Aspartate [extracellular space] + 2 H+ [extracellular space] => L-Aspartate [cytosol] + 2 H+ [cytosol]. Aspartate transport via proton symport (2 H), encoded by WP_035073453.1.
- Benzoate [extracellular space] <=> Benzoate [cytosol]. Benzoate transport (diffusion), spontaneous (no gene).
- CO2 [extracellular space] <=> CO2 [cytosol]. CO2 transporter via diffusion, spontaneous (no gene).
- Deoxyadenosine [extracellular space] + H+ [extracellular space] => Deoxyadenosine [cytosol] + H+ [cytosol]. Deoxyadenosine transport in via proton symport, encoded by WP_035071357.1.
- Deoxycytidine [extracellular space] + H+ [extracellular space] => Deoxycytidine [cytosol] + H+ [cytosol]. Deoxycytidine transport in via proton symport, encoded by WP_035071357.1.
- ATP [cytosol] + H2O [cytosol] + Deoxyribose [extracellular space] => ADP [cytosol] + H+ [cytosol] + Phosphate [cytosol] + Deoxyribose [cytosol]. Deoxyribose transport via ABC system, no gene assigned.
- Deoxyuridine [extracellular space] + H+ [extracellular space] => Deoxyuridine [cytosol] + H+ [cytosol]. Deoxyuridine transport in via proton symport, encoded by WP_035071357.1.
- L-Fucose [extracellular space] + H+ [extracellular space] <=> L-Fucose [cytosol] + H+ [cytosol]. L-fucose transport via proton symport, encoded by WP_035075295.1.
- Fumarate [extracellular space] + 2 H+ [extracellular space] => Fumarate [cytosol] + 2 H+ [cytosol]. Fumarate transport via proton symport (2 H), encoded by WP_035073453.1.
- D-Glucose [extracellular space] + H+ [extracellular space] => D-Glucose [cytosol] + H+ [cytosol]. D-glucose transport in via proton symport, encoded by WP_081942680.1.
- D-Glyceraldehyde [extracellular space] <=> D-Glyceraldehyde [cytosol]. Glyceraldehyde facilitated diffusion, encoded by WP_035073255.1.
- Glycolate [extracellular space] + H+ [extracellular space] <=> Glycolate [cytosol] + H+ [cytosol]. Glycolate transport via proton symport, reversible, no gene assigned.
- Glycerol [cytosol] <=> Glycerol [extracellular space]. Glycerol transport via channel, encoded by WP_035073255.1.
- Guanosine [extracellular space] + H+ [extracellular space] => Guanosine [cytosol] + H+ [cytosol]. Guanosine transport in via proton symport, no gene assigned.
- H2O [extracellular space] <=> H2O [cytosol]. H2O transport via diffusion, encoded by WP_035070842.1 (can also be spontaneous).
- Hydrogen sulfide [extracellular space] <=> Hydrogen sulfide [cytosol]. H2St, spontaneous (no gene).
- H+ [extracellular space] + L-Idonate [extracellular space] <=> H+ [cytosol] + L-Idonate [cytosol]. L-idonate transport via proton symport, reversible (EC 3.6.3), encoded by WP_081943222.1.
- H+ [extracellular space] + Lactose [extracellular space] <=> H+ [cytosol] + Lactose [cytosol]. Lactose transport via proton symport, encoded by WP_035071183.1.
- H+ [extracellular space] + L-Lactate [extracellular space] <=> H+ [cytosol] + L-Lactate [cytosol]. L lactate reversible transport via proton symport, no gene assigned.
- L-Lysine [extracellular space] <=> L-Lysine [cytosol]. LYStiDF, encoded by WP_035077838.1.
- 2 H+ [extracellular space] + L-Malate [extracellular space] => 2 H+ [cytosol] + L-Malate [cytosol]. Malate transport via proton symport (2 H), encoded by WP_035073453.1.
- Sodium [cytosol] + H+ [extracellular space] => H+ [cytosol] + Sodium [extracellular space]. Sodium proton antiporter  HNA is 11, encoded by WP_035072879.1 or WP_035074422.1.
- Ammonium [extracellular space] <=> Ammonium [cytosol]. Ammonia reversible transport, spontaneous (no gene).
- Nitric oxide [extracellular space] <=> Nitric oxide [cytosol]. NO transport (diffusion), no gene assigned.
- O2 [extracellular space] <=> O2 [cytosol]. O2 transport  diffusion, spontaneous (no gene).
- Ornithine [extracellular space] <=> Ornithine [cytosol]. Ornithine transport via diffusion, encoded by WP_035077838.1.
- H+ [extracellular space] + Phosphate [extracellular space] <=> H+ [cytosol] + Phosphate [cytosol]. Phosphate reversible transport via symport, encoded by WP_035081397.1.
- H+ [extracellular space] + L-Proline [extracellular space] <=> H+ [cytosol] + L-Proline [cytosol]. L proline reversible transport via proton symport, encoded by WP_035072638.1.
- Pyridoxine [extracellular space] <=> Pyridoxine [cytosol]. Pyridoxine transport via diffusion, no gene assigned.
- Spermidine [cytosol] + H+ [extracellular space] => H+ [cytosol] + Spermidine [extracellular space]. Spermidine transport out via proton antiport, encoded by WP_051963892.1.
- 2 H+ [extracellular space] + Succinate [extracellular space] => 2 H+ [cytosol] + Succinate [cytosol]. Succinate transport via proton symport (2 H), encoded by WP_035073453.1.
- H+ [extracellular space] + Succinate [extracellular space] <=> H+ [cytosol] + Succinate [cytosol]. Succinate transport via proton symport, encoded by WP_035079504.1.
- Urea [extracellular space] <=> Urea [cytosol]. Urea transport via facilitate diffusion, encoded by WP_035073255.1.
- H+ [extracellular space] + Uridine [extracellular space] => H+ [cytosol] + Uridine [cytosol]. Uridine transport in via proton symport, encoded by WP_035071357.1.
- H+ [extracellular space] + Xanthosine [extracellular space] <=> H+ [cytosol] + Xanthosine [cytosol]. Xanthosine transport in via proton symport, no gene assigned.